Organism: Oryza sativa Japonica Group
Source: MapMan bin assignment (MapMan store resource 541)

Heavy metal cation-transporting (8):
LOC4328448, LOC4328616, LOC4331814, LOC4336625, LOC4341778, LOC4341902, LOC4342783, LOC4345883

MapMan bin: Solute transport > primary active transport > P-type ATPase superfamily > P1 family
Identifier: 24.1.2.1
Parent bin: Solute transport > primary active transport > P-type ATPase superfamily
Child terms with annotated genes: Solute transport > primary active transport > P-type ATPase superfamily > P1 family > P1B-type heavy metal cation-transporting ATPase (HMA) (8)
